A0A8I6GE36
Organism: Rattus norvegicus (translated from human by orthology)
Identifier: A0A8I6GE36

Regulation collected from pathway and interaction resources:
- Foxp3 regulates transcription of A0A8I6GE36 [HTRIdb; PMID 20554955]